# Citrate cycle (TCA cycle) - Pseudomonas phoenicis 1P02AnB
KEGG pathway pphz00020
Organism: Pseudomonas phoenicis 1P02AnB
Projected from a reference pathway through KEGG orthologs, so not all of it need apply to this organism.
Only part of this genome's gene assignments is listed here.
Class: Metabolism > Carbohydrate metabolism

The citrate cycle (TCA cycle, Krebs cycle) is an important aerobic pathway for the final steps of the oxidation of carbohydrates and fatty acids. The cycle starts with acetyl-CoA, the activated form of acetate, derived from glycolysis and pyruvate oxidation for carbohydrates and from beta oxidation of fatty acids. The two-carbon acetyl group in acetyl-CoA is transferred to the four-carbon compound of oxaloacetate to form the six-carbon compound of citrate. In a series of reactions two carbons in citrate are oxidized to CO2 and the reaction pathway supplies NADH for use in the oxidative phosphorylation and other metabolic processes. The pathway also supplies important precursor metabolites including 2-oxoglutarate. At the end of the cycle the remaining four-carbon part is transformed back to oxaloacetate. According to the genome sequence data, many organisms seem to lack genes for the full cycle, but contain genes for specific segments.

Citrate cycle, first carbon oxidation, oxaloacetate => 2-oxoglutarate (module M00010, complete in this genome):
1) Oxaloacetate + Acetyl-CoA <=> Citrate. Reaction R00351.
2) Citrate <=> Isocitrate. Citrate <=> cis-Aconitate + H2O (R01325, EC 4.2.1.3). Catalysed by aconitate hydratase 2 / 2-methylisocitrate dehydratase: acnB (AA0Z93_21200). Then: Isocitrate <=> cis-Aconitate + H2O (R01900, EC 4.2.1.3). Catalysed by aconitate hydratase 2 / 2-methylisocitrate dehydratase: acnB. Alternatively: Citrate <=> Isocitrate (R01324, EC 4.2.1.3). Catalysed by aconitate hydratase 2 / 2-methylisocitrate dehydratase: acnB.
3) Isocitrate => 2-Oxoglutarate. Reaction R01899 then R00268 or R00267 or R00709.

Further reactions:
  [Dihydrolipoyllysine-residue succinyltransferase] S-succinyldihydrolipoyllysine <=> Succinyl-CoA + Enzyme N6-(dihydrolipoyl)lysine. Succinyl-CoA + Enzyme N6-(dihydrolipoyl)lysine <=> CoA + [Dihydrolipoyllysine-residue succinyltransferase] S-succinyldihydrolipoyllysine (R02570, EC 2.3.1.61). Catalysed by 2-oxoglutarate dehydrogenase E2 component (dihydrolipoamide succinyltransferase): odhB (AA0Z93_16225).
  Enzyme N6-(dihydrolipoyl)lysine <=> Enzyme N6-(lipoyl)lysine. Enzyme N6-(dihydrolipoyl)lysine + NAD+ <=> Enzyme N6-(lipoyl)lysine + NADH + H+ (R07618, EC 1.8.1.4). Catalysed by dihydrolipoyl dehydrogenase: lpdA (AA0Z93_01445), lpdA (AA0Z93_16230).
  Succinyl-CoA <=> Succinate. ATP + Succinate + CoA <=> ADP + Orthophosphate + Succinyl-CoA (R00405, EC 6.2.1.5). Catalysed by succinyl-CoA synthetase alpha subunit: sucD (AA0Z93_16240); succinyl-CoA synthetase beta subunit: sucC (AA0Z93_16235).
  Pyruvate + Thiamin diphosphate => 2-(alpha-Hydroxyethyl)thiamine diphosphate. Pyruvate + Thiamin diphosphate <=> 2-(alpha-Hydroxyethyl)thiamine diphosphate + CO2 (R00014, EC 1.2.4.1). Catalysed by pyruvate dehydrogenase E1 component: aceE (AA0Z93_05520).
  2-(alpha-Hydroxyethyl)thiamine diphosphate + Enzyme N6-(lipoyl)lysine <=> [Dihydrolipoyllysine-residue acetyltransferase] S-acetyldihydrolipoyllysine + Thiamin diphosphate (R03270, EC 1.2.4.1). Catalysed by pyruvate dehydrogenase E1 component: aceE.

Modules complete in this genome:
  Citrate cycle, first carbon oxidation, oxaloacetate => 2-oxoglutarate (M00010)
  Citrate cycle, second carbon oxidation, 2-oxoglutarate => oxaloacetate (M00011)
